Lipid metabolism > glycerolipid metabolism > phosphatidate biosynthesis > endoplasmic reticulum phosphatidate biosynthesis > glycerol-3-phosphate acyltransferase (GPAT9)
Cucumis sativus, MapMan bin assignment (MapMan store resource 536)

Identifier: 5.2.1.2.3
Parent bin: Lipid metabolism > glycerolipid metabolism > phosphatidate biosynthesis > endoplasmic reticulum phosphatidate biosynthesis

Genes assigned to this bin (1):
- csav3_7g001740
